L-arginine biosynthesis in Octodon degus

Class: Amino-acid biosynthesis. Proteins placed by automatic annotation (unreviewed entries).

Sub-pathway: L-arginine from L-ornithine and carbamoyl phosphate
Step 2 of 3: argininosuccinate synthase (EC 6.3.4.5). Genes: Ass1 (A0A6P3F7U3)
  L-citrulline + L-aspartate + ATP = 2-(N(omega)-L-arginino)succinate + AMP + diphosphate + H(+) [RHEA:10932]
Step 3 of 3: argininosuccinate lyase (EC 4.3.2.1). Genes: Asl (A0A6P3ESK2)
  2-(N(omega)-L-arginino)succinate = fumarate + L-arginine [RHEA:24020]
